Organism: Cellvibrio japonicus Ueda107. Proteins placed by automatic annotation (unreviewed entries).

Other members. Genes: nirB (CJA_0324, B3PHC7)

Pathway: nitrate reduction (assimilation) (nitrogen metabolism) in Cellvibrio japonicus Ueda107.
